MapMan bin: Coenzyme metabolism > tetrahydrofolate metabolism > tetrahydrofolate (THF) interconversions > bifunctional 5,10-methylene-THF dehydrogenase and 5,10-methenyl-THF cyclohydrolase
Species: Phyllostachys edulis
Database: MapMan bin assignment (PLAZA 5.0)
Identifier: 7.5.7.2
Parent bin: Coenzyme metabolism > tetrahydrofolate metabolism > tetrahydrofolate (THF) interconversions

Genes assigned to this bin (7):
PH02Gene21024, PH02Gene24239, PH02Gene30101, PH02Gene31264, PH02Gene45382, PH02Gene45384, PH02Gene45387
